A KEGG organism pathway
Organism: Falco cherrug (Saker falcon) (Eukaryotes > Animals > Birds > Falconiformes)
The steps and any description are KEGG's general ones. This genome's genes are matched to them by orthology.

## Interactions and regulation (reference wiring, genes placed by orthology)
Key: -> activation, -| inhibition, => induced expression, =| repressed expression, --- binding, -+- dissociation, ..> indirect effect, -/- lost interaction, ... state change.
TNFRSF1A -> TRADD
TRADD -> TRAF2
TRAF2 -> MTOR; MAPK10/MAPK9/MAPK8; CHUK/IKBKB (indirect effect)
MTOR -| IRS1/IRS4/IRS2
CHUK/IKBKB phosphorylates NFKBIA/NFKBIE
CHUK/IKBKB -| IRS1/IRS4/IRS2 (phosphorylation)
MAPK10/MAPK9/MAPK8 -| IRS1/IRS4/IRS2 (phosphorylation)
TNFRSF1B -> TRAF2
NFKB1 -+- NFKBIA/NFKBIE
NFKB1 => SOCS3
SOCS3 -| IRS1/IRS4/IRS2; LEPR; JAK2
LEPR -> JAK2
LEPR -> PPARA; STK11 (indirect effect)
JAK2 -> STAT3; PTPN11/102054041 [PTPN11] (phosphorylation)
STAT3 => SOCS3; POMC; CPT1A/CPT1B
STAT3 =| PPARGC1A; AGRP; NPY/114015922 [NPY]
CPT1A/CPT1B is linked to ACSL4 group (ACSL4, ACSL5, ACSL3, ACSL6, ACSL1, ACSBG2, ACSBG1) via Acyl-CoA
ACSL4 group is linked to Fatty acid (relation type not given)
PPARA => CPT1A/CPT1B
PPARA is linked to Long-chain fatty acid (relation type not given)
STK11 -> PRKAA2 group (PRKAA2, PRKAA1, PRKAB2, PRKAB1, PRKAG1, PRKAG3, PRKAG2) (phosphorylation)
PRKAA2 group -> SLC2A1 (indirect effect)
PRKAA2 group -| PCK1; G6PC1/G6PC3/G6PC2 (indirect effect)
PRKAA2 group -| ACACB (phosphorylation)
ACACB is linked to CPT1A/CPT1B via Malonyl-CoA
PRKCQ -> CHUK/IKBKB; MAPK10/MAPK9/MAPK8
PRKCQ is linked to Diacylglycerol (relation type not given)
AKT2/AKT1/AKT3 is linked to N-Acylsphingosine (relation type not given)
CD36 is linked to Fatty acid (relation type not given)
LEP -> LEPR
ADIPOQ -> ADIPOR1/ADIPOR2
ADIPOR1/ADIPOR2 -> PPARA (indirect effect)
ADIPOR1/ADIPOR2 --- APPL1
Calcium cation -> CAMKK2
CAMKK2 -> PRKAA2 group (phosphorylation)
RXRA/RXRG is linked to 9-cis-Retinoic acid (relation type not given)

## Genes
TNFRSF1A (102057894): tumor necrosis factor receptor superfamily member 1A [K03158]
TRADD (102053134): tumor necrosis factor receptor type 1-associated DEATH domain protein [K03171]
TNFRSF1B (102058714): tumor necrosis factor receptor superfamily member 1B [K05141]
TRAF2 (102059920): TNF receptor-associated factor 2 [K03173; EC 2.3.2.27]
MTOR (102051979): serine/threonine-protein kinase mTOR [K07203; EC 2.7.11.1]
MAPK10 (102054176): mitogen-activated protein kinase 10 isoform X1 [K04440; EC 2.7.11.24]
MAPK9 (102055660): mitogen-activated protein kinase 9 isoform X2 [K04440; EC 2.7.11.24]
MAPK8 (102047380): mitogen-activated protein kinase 8 isoform X1 [K04440; EC 2.7.11.24]
CHUK (102053491): inhibitor of nuclear factor kappa-B kinase subunit alpha isoform X2 [K04467; EC 2.7.11.10]
IKBKB (102058892): inhibitor of nuclear factor kappa-B kinase subunit beta [K07209; EC 2.7.11.10]
NFKBIA (102051665): NF-kappa-B inhibitor alpha isoform X1 [K04734]
NFKBIE (114015807): NF-kappa-B inhibitor epsilon [K05872]
NFKB1 (102049462): nuclear factor NF-kappa-B p105 subunit isoform X1 [K02580]
SOCS3 (102058593): suppressor of cytokine signaling 3 [K04696]
IRS1 (102052001): insulin receptor substrate 1 [K16172]
IRS4 (102052095): insulin receptor substrate 4 [K07187]
IRS2 (102046894): insulin receptor substrate 2 [K07187]
AKT2 (102060018): RAC-beta serine/threonine-protein kinase [K04456; EC 2.7.11.1]
AKT1 (102055811): RAC-alpha serine/threonine-protein kinase [K04456; EC 2.7.11.1]
AKT3 (102050094): RAC-gamma serine/threonine-protein kinase isoform X1 [K04456; EC 2.7.11.1]
CD36 (102059646): platelet glycoprotein 4 [K06259]
ACSL4 (102050100): long-chain-fatty-acid--CoA ligase 4 isoform X1 [K01897; EC 6.2.1.3]
ACSL5 (102047648): long-chain-fatty-acid--CoA ligase 5 [K01897; EC 6.2.1.3]
ACSL3 (102055612): long-chain-fatty-acid--CoA ligase 3 isoform X1 [K01897; EC 6.2.1.3]
ACSL6 (102047238): long-chain-fatty-acid--CoA ligase 6 isoform X1 [K01897; EC 6.2.1.3]
ACSL1 (102055844): long-chain-fatty-acid--CoA ligase 1 [K01897; EC 6.2.1.3]
ACSBG2 (102047216): long-chain-fatty-acid--CoA ligase ACSBG2 isoform X1 [K15013; EC 6.2.1.3]
ACSBG1 (102059442): LOW QUALITY PROTEIN: long-chain-fatty-acid--CoA ligase ACSBG1 [K15013; EC 6.2.1.3]
PRKCQ (102055219): protein kinase C theta type [K18052; EC 2.7.11.13]
LEP (106631443): leptin [K05424]
LEPR (102049003): leptin receptor isoform X8 [K05062]
JAK2 (102051463): tyrosine-protein kinase JAK2 [K04447; EC 2.7.10.2]
STAT3 (102053408): signal transducer and activator of transcription 3 isoform X1 [K04692]
POMC (102058223): pro-opiomelanocortin [K05228]
AGRP (102055437): agouti-related protein [K05231]
NPY (102060161): pro-neuropeptide Y [K05232]
114015922: pancreatic hormone-like [K05232]
PPARGC1A (102056874): peroxisome proliferator-activated receptor gamma coactivator 1-alpha isoform X1 [K07202]
PCK1 (102052060): phosphoenolpyruvate carboxykinase, cytosolic [GTP] [K01596; EC 4.1.1.32]
G6PC1 (102052041): glucose-6-phosphatase [K01084; EC 3.1.3.9]
G6PC3 (102056383): glucose-6-phosphatase 3 isoform X4 [K01084; EC 3.1.3.9]
G6PC2 (102052276): glucose-6-phosphatase 2 isoform X1 [K01084; EC 3.1.3.9]
102054041: tyrosine-protein phosphatase non-receptor type 11-like [K07293; EC 3.1.3.48]
PTPN11 (102058357): tyrosine-protein phosphatase non-receptor type 11 [K07293; EC 3.1.3.48]
PPARA (102050165): peroxisome proliferator-activated receptor alpha isoform X1 [K07294]
RXRA (102047863): retinoic acid receptor RXR-alpha isoform X1 [K08524]
RXRG (102058029): retinoic acid receptor RXR-gamma isoform X2 [K08526]
ADIPOQ (102058557): adiponectin [K07296]
ADIPOR1 (102046736): adiponectin receptor protein 1 [K07297]
ADIPOR2 (102048495): adiponectin receptor protein 2 isoform X1 [K07297]
APPL1 (102055056): DCC-interacting protein 13-alpha [K08733]
STK11 (102055692): serine/threonine-protein kinase STK11 [K07298; EC 2.7.11.1]
CAMKK2 (102054552): calcium/calmodulin-dependent protein kinase kinase 2 isoform X1 [K07359; EC 2.7.11.17]
PRKAA2 (102049360): 5'-AMP-activated protein kinase catalytic subunit alpha-2 isoform X1 [K07198; EC 2.7.11.31]
PRKAA1 (102050598): 5'-AMP-activated protein kinase catalytic subunit alpha-1 [K07198; EC 2.7.11.31]
PRKAB2 (102054722): 5'-AMP-activated protein kinase subunit beta-2 isoform X1 [K07199]
PRKAB1 (102057661): 5'-AMP-activated protein kinase subunit beta-1 [K07199]
PRKAG1 (102049283): LOW QUALITY PROTEIN: 5'-AMP-activated protein kinase subunit gamma-1 [K07200]
PRKAG3 (102054583): 5'-AMP-activated protein kinase subunit gamma-3 [K07200]
PRKAG2 (102047539): 5'-AMP-activated protein kinase subunit gamma-2 [K07200]
ACACB (102057711): acetyl-CoA carboxylase 2 [K01946; EC 6.4.1.2, 6.3.4.14, 2.1.3.15]
CPT1A (102056621): carnitine O-palmitoyltransferase 1, liver isoform [K08765; EC 2.3.1.21]
CPT1B (102058618): carnitine O-palmitoyltransferase 1, muscle isoform [K19523; EC 2.3.1.21]
SLC2A1 (102055078): solute carrier family 2, facilitated glucose transporter member 1 [K07299]

This pathway is Adipocytokine signaling pathway - Falco cherrug (Saker falcon).
KEGG pathway fch04920
Class: Organismal Systems > Endocrine system

Increased adipocyte volume and number are positively correlated with leptin production, and negatively correlated with production of adiponectin. Leptin is an important regulator of energy intake and metabolic rate primarily by acting at hypothalamic nuclei. Leptin exerts its anorectic effects by modulating the levels of neuropeptides such as NPY, AGRP, and alpha-MSH. This leptin action is through the JAK kinase, STAT3 phosphorylation, and nuclear transcriptional effect. Adiponectin lowers plasma glucose and FFAs. These effects are partly accounted for by adiponectin-induced AMPK activation, which in turn stimulates skeletal muscle fatty acid oxidation and glucose uptake. Furthermore, activation of AMPK by adiponectin suppresses endogenous glucose production, concomitantly with inhibition of PEPCK and G6Pase expression. The proinflammatory cytokine TNFalpha has been implicated as a link between obesity and insulin resistance. TNFalpha interferes with early steps of insulin signaling. Several data have shown that TNFalpha inhibits IRS1 tyrosine phosphorylation by promoting its serine phosphorylation. Among the serine/threonine kinases activated by TNFalpha, JNK, mTOR and IKK have been shown to be involved in this phosphorylation.
